Lipid metabolism > lipid degradation > fatty acid degradation > alternative beta-oxidation
Helianthus annuus, MapMan bin assignment (PLAZA 5.0)

Identifier: 5.7.3.3
Parent bin: Lipid metabolism > lipid degradation > fatty acid degradation
Child terms with annotated genes: Lipid metabolism > lipid degradation > fatty acid degradation > alternative beta-oxidation > monofunctional enoyl-CoA hydratase (1); Lipid metabolism > lipid degradation > fatty acid degradation > alternative beta-oxidation > monofunctionial hydroxyacyl-CoA dehydrogenase (1)

Lipid metabolism > lipid degradation > fatty acid degradation > alternative beta-oxidation > monofunctional enoyl-CoA hydratase (1):
HanXRQChr14g0429001

Lipid metabolism > lipid degradation > fatty acid degradation > alternative beta-oxidation > monofunctionial hydroxyacyl-CoA dehydrogenase (1):
HanXRQChr17g0535991
